Lipoate biosynthesis in Pimelobacter simplex VKM Ac-2033D

Genome GCF_000785495.1 (Actinomycetota); 3 of 3 orthologous groups present.

- LipA, Lipoate synthase (COG0320; EC 2.8.1.8): KR76_RS15720 (WP_038679594.1, 311 aa), KR76_RS16310 (WP_038679760.1, 309 aa), KR76_RS17290 (WP_038679975.1, 315 aa)
  [[Fe-S] cluster scaffold protein carrying a second [4Fe-4S](2+) cluster] + N(6)-octanoyl-L-lysyl-[protein] + 2 oxidized [2Fe-2S]-[ferredoxin] + 2 S-adenosyl-L-methionine + 4 H(+) = [[Fe-S] cluster scaffold protein] + N(6)-[(R)-dihydrolipoyl]-L-lysyl-[protein] + 4 Fe(3+) + 2 hydrogen sulfide + 2 5'-deoxyadenosine + 2 L-methionine + 2 reduced [2Fe-2S]-[ferredoxin]
- LipB, Lipoate-protein ligase B (COG0321; EC 2.3.1.181): KR76_RS15705 (WP_038679589.1, 246 aa)
  octanoyl-[ACP] + L-lysyl-[protein] = N(6)-octanoyl-L-lysyl-[protein] + holo-[ACP] + H(+)
- LplA, Lipoate-protein ligase A (COG0095; EC 6.3.1.20): KR76_RS27785 (WP_052138173.1, 220 aa)
  L-lysyl-[lipoyl-carrier protein] + (R)-lipoate + ATP = N(6)-[(R)-lipoyl]-L-lysyl-[lipoyl-carrier protein] + AMP + diphosphate + H(+)
